Regulon: LOC107417668 targets
Species: Ziziphus jujuba
Database: PlantRegMap
Method: promoter motif matches that lie in conserved elements or pass the FunTFBS conservation filter

Targets with a functional binding site (FunTFBS) (3):
LOC107403287, LOC107405410, LOC107419806

Targets with a motif in a conserved element (32):
LOC107432053 LOC107413218 LOC107415679 LOC107413122 LOC107405384 LOC107425438 LOC107413184 LOC107430404 LOC107426049 LOC107433221 LOC107426725 LOC107424911 LOC107428282 LOC107423457 LOC107434157 LOC107431256 LOC107417992 LOC107416761 LOC107430819 LOC107406064 LOC107424789 LOC107412761 LOC107412092 LOC107424965 LOC107431492
LOC107419619 LOC107421435 LOC107405515 LOC107407514 LOC107429840 LOC107425318 LOC107423107
